Sucrose biosynthesis in Mastigocoleus testarum BC008

Class: Glycan biosynthesis. Proteins placed by automatic annotation (unreviewed entries).

Sub-pathway: sucrose from D-fructose 6-phosphate and UDP-alpha-D-glucose
Step 2 of 2: sucrose-phosphate phosphatase (EC 3.1.3.24). Genes: BC008_17795 (A0A0V7ZJ70)
  sucrose 6(F)-phosphate + H2O = sucrose + phosphate [RHEA:19289]
